AMP biosynthesis via salvage pathway in Actinomadura meyerae

Class: Purine metabolism. Proteins placed by automatic annotation (unreviewed entries).

Sub-pathway: AMP from ADP
Step 1 of 1: adenylate kinase (EC 2.7.4.3). Genes: adk (SAMN05443665_1002178, A0A239D8S8)
  AMP + ATP = 2 ADP [RHEA:12973]

Sub-pathway: AMP from adenine
Step 1 of 1: adenine phosphoribosyltransferase (EC 2.4.2.7). Genes: apt (SAMN05443665_101645, A0A239JWF8)
  AMP + diphosphate = 5-phospho-alpha-D-ribose 1-diphosphate + adenine [RHEA:16609]
